EMBL GEMs Lactobacillus concavus DSM 17758: Glycolysis / Gluconeogenesis
Organism: Lactobacillus concavus DSM 17758
15 reactions and 19 genes.
The model file names no subsystems; reactions are grouped by the subsystem or pathway that their identifiers have in BiGG, VMH, KEGG or MetaCyc, so a group may be only a fragment of its pathway.

1. Enolase, EC 4.2.1.11
   D-Glycerate 2-phosphate <-> H2O + Phosphoenolpyruvate  (cytosol)
   Genes: WP_057824582.1

2. Pyruvate kinase, EC 2.7.1.40
   ADP + H+ + Phosphoenolpyruvate -> ATP + Pyruvate  (cytosol)
   Genes: WP_057822729.1

3. L-lactate dehydrogenase, EC 1.1.1.27
   L-Lactate + NAD+ <-> H+ + NADH + Pyruvate  (cytosol)
   Genes: WP_057825329.1

4. Phosphoglycerate mutase, EC 5.4.2.12
   D-Glycerate 2-phosphate <-> 3-Phospho-D-glycerate  (cytosol)
   Genes: WP_057822901.1 or WP_057823649.1 or WP_057823896.1 or WP_057825368.1

5. Phosphoglycerate kinase, EC 2.7.2.3
   3-Phospho-D-glycerate + ATP <-> 3-Phospho-D-glyceroyl phosphate + ADP  (cytosol)
   Genes: WP_057824585.1

6. Glyceraldehyde-3-phosphate dehydrogenase, EC 1.2.1.59
   Glyceraldehyde 3-phosphate + NAD+ + Phosphate <-> 3-Phospho-D-glyceroyl phosphate + H+ + NADH  (cytosol)
   Genes: WP_057824586.1

7. Fructose-bisphosphate aldolase, EC 4.1.2.13
   D-Fructose 1,6-bisphosphate <-> Dihydroxyacetone phosphate + Glyceraldehyde 3-phosphate  (cytosol)
   Genes: WP_057823869.1

8. Triose-phosphate isomerase, EC 5.3.1.1
   Dihydroxyacetone phosphate <-> Glyceraldehyde 3-phosphate  (cytosol)
   Genes: WP_057824584.1

9. Glucose-6-phosphate phosphatase, EC 3.1.3.9
   D-Glucose 6-phosphate + H2O -> D-Glucose + Phosphate  (cytosol)
   Genes: WP_083479092.1

10. Hexokinase (D-glucose:ATP), EC 2.7.1.2
   ATP + D-Glucose -> ADP + D-Glucose 6-phosphate + H+  (cytosol)
   Genes: WP_057823064.1 or WP_057824501.1 or WP_057824655.1

11. Glucose-6-phosphate isomerase, EC 5.3.1.9
   D-Glucose 6-phosphate <-> D-Fructose 6-phosphate  (cytosol)
   Genes: WP_057823872.1

12. Phosphofructokinase, EC 2.7.1.11
   ATP + D-Fructose 6-phosphate -> ADP + D-Fructose 1,6-bisphosphate + H+  (cytosol)
   Genes: WP_057822727.1

13. Glycogen phosphorylase
   Glycogen + Phosphate -> D-Glucose 1-phosphate  (cytosol)

14. Glucose-1-phosphate adenylyltransferase, EC 2.7.7.27
   ATP + D-Glucose 1-phosphate + H+ -> ADPglucose + Diphosphate  (cytosol)
   Genes: WP_057824946.1

15. Glycogen synthase (ADPGlc), EC 2.4.1.21
   ADPglucose -> ADP + Glycogen + H+  (cytosol)
   Genes: WP_057825865.1

Genes: WP_057824582.1, WP_057823869.1, WP_083479092.1, WP_057824586.1, WP_057825865.1, WP_057824946.1, WP_057823064.1, WP_057824501.1, WP_057824655.1, WP_057825329.1, WP_057822727.1, WP_057823872.1, WP_057824585.1, WP_057822901.1, WP_057823649.1, WP_057823896.1, WP_057825368.1, WP_057822729.1, WP_057824584.1